Phenylalanine, tyrosine and tryptophan biosynthesis - Mannheimia succiniciproducens
KEGG pathway msu00400
Organism: Mannheimia succiniciproducens (Prokaryotes > Bacteria > other Gammaproteobacteria > Basfia)
Projected from a reference pathway through KEGG orthologs, so not all of it need apply to this organism.
Class: Metabolism > Amino acid metabolism

## Shikimate pathway, phosphoenolpyruvate + erythrose-4P => chorismate (module M00022, complete in this genome)
(1) Phosphoenolpyruvate + D-Erythrose 4-phosphate => 2-Dehydro-3-deoxy-D-arabino-heptonate 7-phosphate. Phosphoenolpyruvate + D-Erythrose 4-phosphate + H2O <=> 2-Dehydro-3-deoxy-D-arabino-heptonate 7-phosphate + Orthophosphate (R01826, EC 2.5.1.54). Catalysed by 3-deoxy-7-phosphoheptulonate synthase: aroG (MS1104), aroG (MS1184).
(2) 2-Dehydro-3-deoxy-D-arabino-heptonate 7-phosphate => 3-Dehydroquinate. 2-Dehydro-3-deoxy-D-arabino-heptonate 7-phosphate <=> 3-Dehydroquinate + Orthophosphate (R03083, EC 4.2.3.4). Catalysed by 3-dehydroquinate synthase: aroB (MS1968).
(3) 3-Dehydroquinate <=> 3-Dehydroshikimate. 3-Dehydroquinate <=> 3-Dehydroshikimate + H2O (R03084, EC 4.2.1.10). Catalysed by 3-dehydroquinate dehydratase II: aroQ (MS1790).
(4) 3-Dehydroshikimate <=> Shikimate. Shikimate + NADP+ <=> 3-Dehydroshikimate + NADPH + H+ (R02413, EC 1.1.1.25). Catalysed by shikimate dehydrogenase: aroE (MS0133), aroE (MS2315).
(5) Shikimate => Shikimate 3-phosphate. ATP + Shikimate <=> ADP + Shikimate 3-phosphate (R02412, EC 2.7.1.71). Catalysed by shikimate kinase: aroK (MS1969).
(6) Shikimate 3-phosphate <=> 5-O-(1-Carboxyvinyl)-3-phosphoshikimate. Phosphoenolpyruvate + Shikimate 3-phosphate <=> Orthophosphate + 5-O-(1-Carboxyvinyl)-3-phosphoshikimate (R03460, EC 2.5.1.19). Catalysed by 3-phosphoshikimate 1-carboxyvinyltransferase: aroA (MS1575).
(7) 5-O-(1-Carboxyvinyl)-3-phosphoshikimate => Chorismate. 5-O-(1-Carboxyvinyl)-3-phosphoshikimate <=> Chorismate + Orthophosphate (R01714, EC 4.2.3.5). Catalysed by chorismate synthase: aroC (MS0866).

## Tryptophan biosynthesis, chorismate => tryptophan (module M00023, complete in this genome)
(1) Chorismate => Anthranilate. Chorismate + Ammonia <=> Anthranilate + Pyruvate + H2O (R00985, EC 4.1.3.27). Catalysed by anthranilate synthase component I: trpE (MS1149); anthranilate synthase component II: pabA (MS1150). Alternatively: Chorismate + L-Glutamine <=> Anthranilate + Pyruvate + L-Glutamate (R00986, EC 4.1.3.27). Catalysed by anthranilate synthase component I: trpE; anthranilate synthase component II: pabA.
(2) Anthranilate <=> N-(5-Phospho-D-ribosyl)anthranilate. N-(5-Phospho-D-ribosyl)anthranilate + Diphosphate <=> Anthranilate + 5-Phospho-alpha-D-ribose 1-diphosphate (R01073, EC 2.4.2.18). Catalysed by anthranilate phosphoribosyltransferase: trpD (MS1151).
(3) N-(5-Phospho-D-ribosyl)anthranilate <=> 1-(2-Carboxyphenylamino)-1-deoxy-D-ribulose 5-phosphate (R03509, EC 5.3.1.24). Catalysed by indole-3-glycerol phosphate synthase / phosphoribosylanthranilate isomerase: trpC (MS1152).
(4) 1-(2-Carboxyphenylamino)-1-deoxy-D-ribulose 5-phosphate <=> Indoleglycerol phosphate. 1-(2-Carboxyphenylamino)-1-deoxy-D-ribulose 5-phosphate <=> Indoleglycerol phosphate + CO2 + H2O (R03508, EC 4.1.1.48). Catalysed by indole-3-glycerol phosphate synthase / phosphoribosylanthranilate isomerase: trpC.
(5) Indoleglycerol phosphate <=> L-Tryptophan. L-Serine + Indoleglycerol phosphate <=> L-Tryptophan + D-Glyceraldehyde 3-phosphate + H2O (R02722, EC 4.2.1.20). Catalysed by tryptophan synthase alpha chain: trpA (MS1154); tryptophan synthase beta chain: trpB (MS1153).

## Phenylalanine biosynthesis, chorismate => phenylpyruvate => phenylalanine (module M00024, partly present)
(1) Chorismate <=> Prephenate (R01715, EC 5.4.99.5). Catalysed by chorismate mutase / prephenate dehydratase: pheA (MS1657); chorismate mutase / prephenate dehydrogenase: tyrA (MS1102).
(2) Prephenate => Phenylpyruvate. Prephenate <=> Phenylpyruvate + H2O + CO2 (R01373, EC 4.2.1.51, 4.2.1.91). Catalysed by cyclohexadienyl dehydratase: artI (MS0900); chorismate mutase / prephenate dehydratase: pheA.
(3) Phenylpyruvate <=> L-Phenylalanine. L-Phenylalanine + 2-Oxoglutarate <=> Phenylpyruvate + L-Glutamate (R00694, EC 2.6.1.1, 2.6.1.9). Catalysed by aspartate aminotransferase: tyrB (MS1031); histidinol-phosphate aminotransferase: hisC (MS1574), hisC (MS1891).

## Tyrosine biosynthesis, chorismate => HPP => tyrosine (module M00025, partly present)
(1) Chorismate <=> Prephenate. Reaction R01715 (pheA, tyrA), as in step 1 of module M00024.
(2) Prephenate <=> 3-(4-Hydroxyphenyl)pyruvate. Prephenate + NAD+ <=> 3-(4-Hydroxyphenyl)pyruvate + CO2 + NADH + H+ (R01728, EC 1.3.1.12). Catalysed by chorismate mutase / prephenate dehydrogenase: tyrA.
(3) 3-(4-Hydroxyphenyl)pyruvate <=> L-Tyrosine. L-Tyrosine + 2-Oxoglutarate <=> 3-(4-Hydroxyphenyl)pyruvate + L-Glutamate (R00734, EC 2.6.1.1, 2.6.1.9). Catalysed by aspartate aminotransferase: tyrB; histidinol-phosphate aminotransferase: hisC.

## Further reactions
- L-Arogenate => L-Phenylalanine. L-Arogenate <=> L-Phenylalanine + H2O + CO2 (R00691, EC 4.2.1.51, 4.2.1.91). Catalysed by cyclohexadienyl dehydratase: artI; chorismate mutase / prephenate dehydratase: pheA.
- Indoleglycerol phosphate <=> Indole. Indoleglycerol phosphate <=> Indole + D-Glyceraldehyde 3-phosphate (R02340, EC 4.2.1.20). Catalysed by tryptophan synthase alpha chain: trpA; tryptophan synthase beta chain: trpB.
- Indole => L-Tryptophan. L-Serine + Indole <=> L-Tryptophan + H2O (R00674, EC 4.2.1.20). Catalysed by tryptophan synthase alpha chain: trpA; tryptophan synthase beta chain: trpB.

## Modules complete in this genome
- Shikimate pathway, phosphoenolpyruvate + erythrose-4P => chorismate (M00022)
- Tryptophan biosynthesis, chorismate => tryptophan (M00023)
